Organism: Oryza sativa ssp. indica
Source: MapMan bin assignment (PLAZA 5.0)

Genes assigned to this bin (1):
- OsR498G1019259600.01

MapMan bin: RNA biosynthesis > RNA polymerase II-dependent transcription > transcription co-activation > MEDIATOR complex > regulatory kinase module > component CDK8
Identifier: 15.3.4.4.4.3
Parent bin: RNA biosynthesis > RNA polymerase II-dependent transcription > transcription co-activation > MEDIATOR complex > regulatory kinase module
